A KEGG organism pathway
Organism: Musca domestica (house fly) (Eukaryotes > Animals > Insects > Diptera)
Projected from a reference pathway through KEGG orthologs, so not all of it need apply to this organism.

Reactions:
* GM1 => GM2. GM1 + H2O <=> GM2 + D-Galactose (R06010, EC 3.2.1.23). Catalysed by beta-galactosidase: 101890434, 101899571.
* GM2 => GM3. GM2 + H2O <=> GM3 + N-Acetyl-D-galactosamine (R06004, EC 3.2.1.52). Catalysed by hexosaminidase: 101893199, Hexo1 (101894273), Hexo2 (101896517), 131805472.

Other genes on the map:
* 101887954: acetyl-coenzyme A transporter 1 [K03372; EC 2.3.1.-]

Compounds on the reference map, across all species:
Lactosylceramide; GM3; GM2; GM1; GD1a; GT1a; GD3; GD2; GD1b; GT1b; GQ1b; GT3; GT2; GT1c; GQ1c; GP1c; GA2; Asialo-GM1; GM1b; GD1c; GD1a; GT1aalpha; GQ1balpha; GM2alpha; GM1alpha; GD1beta; Fucosyl-GM1; N-Acetylgalactosaminyl GM1b; N-Acetylgalactosaminyl GD1a; 9-O-Acetylated GD3; 9-O-Acetylated GT3

Name of this pathway: Glycosphingolipid biosynthesis - ganglio series - Musca domestica (house fly)
KEGG pathway mde00604
Class: Metabolism > Glycan biosynthesis and metabolism

Related pathways:
* Sphingolipid metabolism
